IMP biosynthesis via salvage pathway in Thermoactinomyces intermedius

Class: Purine metabolism. Proteins placed by automatic annotation (unreviewed entries).

Sub-pathway: IMP from hypoxanthine
Step 1 of 1: hypoxanthine phosphoribosyltransferase (EC 2.4.2.8). Genes: hpt (I8U20_09680, A0A8I1A702)
  IMP + diphosphate = hypoxanthine + 5-phospho-alpha-D-ribose 1-diphosphate [RHEA:17973]
  GMP + diphosphate = guanine + 5-phospho-alpha-D-ribose 1-diphosphate [RHEA:25424]
